Biotin biosynthesis in Coprococcus hominis (ex Arizal et al. 2022)

Class: Cofactor biosynthesis. Proteins placed by automatic annotation (unreviewed entries).

Sub-pathway: biotin from 7,8-diaminononanoate
Step 2 of 2: biotin synthase (EC 2.8.1.6). Genes: bioB (H9Q76_08405, A0A7G9FR84)
  (4R,5S)-dethiobiotin + (sulfur carrier)-SH + 2 reduced [2Fe-2S]-[ferredoxin] + 2 S-adenosyl-L-methionine = (sulfur carrier)-H + biotin + 2 5'-deoxyadenosine + 2 L-methionine + 2 oxidized [2Fe-2S]-[ferredoxin] [RHEA:22060]
